Membrane Lipid Metabolism in Mycobacterium obuense DSM 44075
Subsystem of EMBL GEMs Mycobacterium obuense DSM 44075, a genome-scale metabolic model of Mycobacterium obuense DSM 44075. It holds 49 reactions and 35 genes.
The model file names no subsystems; reactions are grouped by the subsystem or pathway that their identifiers have in BiGG, VMH, KEGG or MetaCyc, so a group may be only a fragment of its pathway.

- 3-Oxooctadecanoyl-CoA + Coenzyme A <=> Acetyl-CoA + Palmitoyl-CoA (n-C16:0CoA) in the cytosol. Acetyl-CoA acyltransferase (hexadecanoyl-CoA), (r), encoded by WP_046365771.1 or WP_048421722.1 or WP_048422183.1 or WP_082164380.1.
- 2 Acetyl-CoA <=> Acetoacetyl-CoA + Coenzyme A in the cytosol. Acetyl-CoA C-acetyltransferase (EC 2.3.1.9), encoded by WP_046362020.1 or WP_046365771.1 or WP_046365914.1 or WP_048421697.1 or WP_048421722.1 or WP_048422183.1 or WP_048423193.1 or WP_048423195.1 or WP_048423797.1 or WP_082164380.1.
- Acetoacetyl-CoA + H+ + Nicotinamide adenine dinucleotide - reduced <=> (S)-3-Hydroxybutanoyl-CoA + Nicotinamide adenine dinucleotide in the cytosol. 3-hydroxyacyl-CoA dehydrogenase (acetoacetyl-CoA) (EC 1.1.1.35), encoded by WP_048421699.1.
- (S)-3-Hydroxybutanoyl-CoA <=> Crotonoyl-CoA + H2O in the cytosol. 3-hydroxyacyl-CoA dehydratase (3-hydroxybutanoyl-CoA) (EC 4.2.1.55), encoded by WP_046361073.1 or WP_046363804.1 or WP_048421698.1 or WP_048422929.1 or WP_048423197.1 or WP_048423198.1 or WP_048423408.1 or WP_048424116.1 or WP_048424722.1.
- Butanoyl-CoA + Flavin adenine dinucleotide oxidized <=> Crotonoyl-CoA + Flavin adenine dinucleotide reduced in the cytosol. Acyl-CoA dehydrogenase (butanoyl-CoA) (EC 1.3.99.3), encoded by WP_046362710.1 or WP_046362757.1 or WP_046365452.1 or WP_048421737.1 or WP_048421837.1 or WP_048423561.1 or WP_048424673.1 or WP_048425234.1.
- (S)-3-Hydroxybutanoyl-CoA + Nicotinamide adenine dinucleotide => Acetoacetyl-CoA + H+ + Nicotinamide adenine dinucleotide - reduced in the cytosol. 3-hydroxyacyl-CoA dehydrogenase (acetoacetyl-CoA) (EC 1.1.1.35), encoded by WP_046361073.1 or WP_046364338.1.
- Acetoacetyl-CoA + Coenzyme A => 2 Acetyl-CoA in the cytosol. 3-ketoacyl-CoA thiolase (EC 2.3.1.9), encoded by WP_046365771.1 or WP_048421722.1.
- Acetyl-CoA + Butanoyl-CoA <=> 3-Oxohexanoyl-CoA + Coenzyme A in the cytosol. Acetyl-CoA C-acyltransferase (butanoyl-CoA) (r) (EC 2.3.1.9), encoded by WP_046362020.1 or WP_046365771.1 or WP_048421722.1 or WP_048422183.1 or WP_082164380.1.
- 3-Oxohexanoyl-CoA + H+ + Nicotinamide adenine dinucleotide - reduced <=> (S)-3-Hydroxyhexanoyl-CoA + Nicotinamide adenine dinucleotide in the cytosol. 3-hydroxyacyl-CoA dehydrogenase (3-oxohexanoyl-CoA) (EC 1.1.1.35), encoded by WP_048421699.1.
- (S)-3-Hydroxyhexanoyl-CoA <=> H2O + Trans-Hex-2-enoyl-CoA in the cytosol. 3-hydroxyacyl-CoA dehydratase (3-hydroxyhexanoyl-CoA) (EC 4.2.1.74), encoded by WP_046361073.1 or WP_046363804.1 or WP_048421698.1 or WP_048422929.1 or WP_048423197.1 or WP_048423198.1 or WP_048423408.1 or WP_048424116.1 or WP_048424722.1.
- Flavin adenine dinucleotide oxidized + Hexanoyl-CoA (n-C6:0CoA) <=> Flavin adenine dinucleotide reduced + Trans-Hex-2-enoyl-CoA in the cytosol. Acyl-CoA dehydrogenase (hexanoyl-CoA) (EC 1.3.99.3), encoded by WP_046362710.1 or WP_046362757.1 or WP_046365452.1 or WP_048421737.1 or WP_048421837.1 or WP_048423561.1 or WP_048424673.1 or WP_048425234.1.
- (S)-3-Hydroxyhexanoyl-CoA + Nicotinamide adenine dinucleotide => 3-Oxohexanoyl-CoA + H+ + Nicotinamide adenine dinucleotide - reduced in the cytosol. 3-hydroxyacyl-CoA dehydrogenase (3-oxohexanoyl-CoA) (EC 1.1.1.35), encoded by WP_046364338.1.
- Acetyl-CoA + Hexanoyl-CoA (n-C6:0CoA) <=> 3-Oxooctanoyl-CoA + Coenzyme A in the cytosol. Acetyl-CoA C-acyltransferase (hexanoyl-CoA) (r) (EC 2.3.1.9), encoded by WP_046362020.1 or WP_046365771.1 or WP_048421722.1 or WP_048422183.1 or WP_082164380.1.
- 3-Oxooctanoyl-CoA + H+ + Nicotinamide adenine dinucleotide - reduced <=> (S)-3-Hydroxyoctanoyl-CoA + Nicotinamide adenine dinucleotide in the cytosol. 3-hydroxyacyl-CoA dehydrogenase (3-oxooctanoyl-CoA) (EC 1.1.1.35), encoded by WP_048421699.1.
- (S)-3-Hydroxyoctanoyl-CoA <=> H2O + Trans-Oct-2-enoyl-CoA in the cytosol. 3-hydroxyacyl-CoA dehydratase (3-hydroxyoctanoyl-CoA) (EC 4.2.1.74), encoded by WP_046361073.1 or WP_046363804.1 or WP_048421698.1 or WP_048422929.1 or WP_048423197.1 or WP_048423198.1 or WP_048423408.1 or WP_048424116.1 or WP_048424722.1.
- Flavin adenine dinucleotide oxidized + Octanoyl-CoA (n-C8:0CoA) <=> Flavin adenine dinucleotide reduced + Trans-Oct-2-enoyl-CoA in the cytosol. Acyl-CoA dehydrogenase (octanoyl-CoA) (EC 1.3.99.3), encoded by WP_046362710.1 or WP_046362757.1 or WP_046365452.1 or WP_048421737.1 or WP_048421837.1 or WP_048423561.1 or WP_048425234.1.
- (S)-3-Hydroxyoctanoyl-CoA + Nicotinamide adenine dinucleotide => 3-Oxooctanoyl-CoA + H+ + Nicotinamide adenine dinucleotide - reduced in the cytosol. 3-hydroxyacyl-CoA dehydrogenase (3-oxooctanoyl-CoA) (EC 1.1.1.35), encoded by WP_046364338.1.
- Acetyl-CoA + Octanoyl-CoA (n-C8:0CoA) <=> 3-Oxodecanoyl-CoA + Coenzyme A in the cytosol. Acetyl-CoA C-acyltransferase (octanoyl-CoA) (r) (EC 2.3.1.9), encoded by WP_046362020.1 or WP_046365771.1 or WP_048421722.1 or WP_048422183.1 or WP_082164380.1.
- 3-Oxodecanoyl-CoA + H+ + Nicotinamide adenine dinucleotide - reduced <=> (S)-3-Hydroxydecanoyl-CoA + Nicotinamide adenine dinucleotide in the cytosol. 3-hydroxyacyl-CoA dehydrogenase (3-oxodecanoyl-CoA) (EC 1.1.1.35), encoded by WP_048421699.1.
- (S)-3-Hydroxydecanoyl-CoA <=> Trans-Dec-2-enoyl-CoA + H2O in the cytosol. 3-hydroxyacyl-CoA dehydratase (3-hydroxydecanoyl-CoA) (EC 4.2.1.74), encoded by WP_046361073.1 or WP_046363804.1 or WP_048421698.1 or WP_048422929.1 or WP_048423197.1 or WP_048423198.1 or WP_048423408.1 or WP_048424116.1 or WP_048424722.1.
- Decanoyl-CoA (n-C10:0CoA) + Flavin adenine dinucleotide oxidized <=> Trans-Dec-2-enoyl-CoA + Flavin adenine dinucleotide reduced in the cytosol. Acyl-CoA dehydrogenase (decanoyl-CoA) (EC 1.3.99.3), encoded by WP_046362710.1 or WP_046362757.1 or WP_046365452.1 or WP_048421737.1 or WP_048421837.1 or WP_048423561.1 or WP_048425234.1.
- (S)-3-Hydroxydecanoyl-CoA + Nicotinamide adenine dinucleotide => 3-Oxodecanoyl-CoA + H+ + Nicotinamide adenine dinucleotide - reduced in the cytosol. 3-hydroxyacyl-CoA dehydrogenase (3-oxodecanoyl-CoA) (EC 1.1.1.35), encoded by WP_046364338.1.
- Acetyl-CoA + Dodecanoyl-CoA (n-C12:0CoA) <=> 3-Oxotetradecanoyl-CoA + Coenzyme A in the cytosol. Acetyl-CoA C-acyltransferase (dodecanoyl-CoA) (r) (EC 2.3.1.9), encoded by WP_046362020.1 or WP_046365771.1 or WP_048421722.1 or WP_048422183.1 or WP_082164380.1.
- 3-Oxotetradecanoyl-CoA + H+ + Nicotinamide adenine dinucleotide - reduced <=> (S)-3-Hydroxytetradecanoyl-CoA + Nicotinamide adenine dinucleotide in the cytosol. 3-hydroxyacyl-CoA dehydrogenase (3-oxotetradecanoyl-CoA) (EC 1.1.1.35), encoded by WP_048421699.1.
- (S)-3-Hydroxytetradecanoyl-CoA <=> H2O + Trans-Tetradec-2-enoyl-CoA in the cytosol. 3-hydroxyacyl-CoA dehydratase (3-hydroxytetradecanoyl-CoA) (EC 4.2.1.74), encoded by WP_046361073.1 or WP_046363804.1 or WP_048421698.1 or WP_048422929.1 or WP_048423197.1 or WP_048423198.1 or WP_048423408.1 or WP_048424116.1 or WP_048424722.1.
- Flavin adenine dinucleotide oxidized + Tetradecanoyl-CoA (n-C14:0CoA) <=> Flavin adenine dinucleotide reduced + Trans-Tetradec-2-enoyl-CoA in the cytosol. Acyl-CoA dehydrogenase (tetradecanoyl-CoA) (EC 1.3.99.3), encoded by WP_046362710.1 or WP_046362757.1 or WP_046365452.1 or WP_048421737.1 or WP_048421837.1 or WP_048423561.1 or WP_048425234.1.
- Tetradecenoyl-CoA (n-C14:1CoA) <=> Trans-Tetradec-2-enoyl-CoA in the cytosol. 3-cis-2-trans-enoyl-CoA isomerase (EC 5.3.3.8), encoded by WP_046363804.1 or WP_048421698.1 or WP_048423197.1 or WP_048423198.1 or WP_048423408.1 or WP_048424116.1 or WP_048424722.1.
- (S)-3-Hydroxytetradecanoyl-CoA + Nicotinamide adenine dinucleotide => 3-Oxotetradecanoyl-CoA + H+ + Nicotinamide adenine dinucleotide - reduced in the cytosol. 3-hydroxyacyl-CoA dehydrogenase (3-oxotetradecanoyl-CoA) (EC 1.1.1.35), encoded by WP_046364338.1.
- Acetyl-CoA + Tetradecanoyl-CoA (n-C14:0CoA) <=> 3-Oxohexadecanoyl-CoA + Coenzyme A in the cytosol. Acetyl-CoA C-acyltransferase (tetradecanoyl-CoA) (r) (EC 2.3.1.9), encoded by WP_046362020.1 or WP_046365771.1 or WP_048421722.1 or WP_048422183.1 or WP_082164380.1.
- 3-Oxohexadecanoyl-CoA + H+ + Nicotinamide adenine dinucleotide - reduced <=> (S)-3-Hydroxyhexadecanoyl-CoA + Nicotinamide adenine dinucleotide in the cytosol. 3-hydroxyacyl-CoA dehydrogenase (3-oxohexadecanoyl-CoA) (EC 1.1.1.35), encoded by WP_048421699.1.
- (S)-3-Hydroxyhexadecanoyl-CoA <=> H2O + Trans-Hexadec-2-enoyl-CoA in the cytosol. 3-hydroxyacyl-CoA dehydratase (3-hydroxyhexadecanoyl-CoA) (EC 4.2.1.74), encoded by WP_046361073.1 or WP_046363804.1 or WP_048421698.1 or WP_048422929.1 or WP_048423197.1 or WP_048423198.1 or WP_048423408.1 or WP_048424116.1 or WP_048424722.1.
- Flavin adenine dinucleotide oxidized + Palmitoyl-CoA (n-C16:0CoA) <=> Flavin adenine dinucleotide reduced + Trans-Hexadec-2-enoyl-CoA in the cytosol. Acyl-CoA dehydrogenase (hexadecanoyl-CoA) (EC 1.3.99.3), encoded by WP_046362710.1 or WP_046362757.1 or WP_046365452.1 or WP_048421737.1 or WP_048421837.1 or WP_048423561.1 or WP_048425234.1.
- Hexadecenoyl-CoA (n-C16:1CoA) <=> Trans-Hexadec-2-enoyl-CoA in the cytosol. 3-cis-2-trans-enoyl-CoA isomerase (EC 5.3.3.8), encoded by WP_046363804.1 or WP_048421698.1 or WP_048423197.1 or WP_048423198.1 or WP_048423408.1 or WP_048424116.1 or WP_048424722.1.
- (S)-3-Hydroxyhexadecanoyl-CoA + Nicotinamide adenine dinucleotide => 3-Oxohexadecanoyl-CoA + H+ + Nicotinamide adenine dinucleotide - reduced in the cytosol. 3-hydroxyacyl-CoA dehydrogenase (3-oxohexadecanoyl-CoA) (EC 1.1.1.35), encoded by WP_046364338.1.
- Acetyl-CoA + ATP + Bicarbonate => ADP + H+ + Malonyl-CoA + Phosphate in the cytosol. Acetyl-CoA carboxylase (EC 6.4.1.2), encoded by (WP_046362532.1 and WP_048422284.1) or (WP_048422284.1 and WP_048423955.1).
- Acyl carrier protein + Malonyl-CoA <=> Coenzyme A + Malonyl-[acyl-carrier protein] in the cytosol. Malonyl-CoA-ACP transacylase (EC 2.3.1.86), encoded by WP_046363430.1.
- Acetyl-ACP + H+ + Malonyl-[acyl-carrier protein] => Acyl carrier protein + Acetoacetyl-ACP + CO2 in the cytosol. Beta-ketoacyl-ACP synthase (EC 2.3.1.86), encoded by WP_048422297.1.
- Acyl carrier protein + Acetyl-CoA <=> Acetyl-ACP + Coenzyme A in the cytosol. Acetyl-CoA ACP transacylase (EC 2.3.1.86), encoded by WP_048422297.1 or WP_048423962.1.
- Acetyl-CoA + H+ + Malonyl-[acyl-carrier protein] => Acetoacetyl-ACP + CO2 + Coenzyme A in the cytosol. Beta-ketoacyl-ACP synthase (2) (EC 2.3.1.180), encoded by WP_048422297.1.
- H+ + Malonyl-[acyl-carrier protein] => Acetyl-ACP + CO2 in the cytosol. Malonyl-ACP decarboxylase (EC 4.1.1.87), encoded by WP_048422297.1.
- Dodecanoyl-CoA (n-C12:0CoA) + Flavin adenine dinucleotide oxidized => Trans-Dodec-2-enoyl-CoA + Flavin adenine dinucleotide reduced in the cytosol. Acyl-CoA dehydrogenase (dodecanoyl-CoA) (EC 1.3.99.3), encoded by WP_046362710.1 or WP_046362757.1 or WP_046365452.1 or WP_048421737.1 or WP_048421837.1 or WP_048423561.1 or WP_048425234.1.
- (S)-3-Hydroxydodecanoyl-CoA <=> Trans-Dodec-2-enoyl-CoA + H2O in the cytosol. 3-hydroxyacyl-CoA dehydratase (3-hydroxydodecanoyl-CoA) (EC 4.2.1.74), encoded by WP_046363804.1 or WP_048421698.1 or WP_048422929.1 or WP_048423197.1 or WP_048423198.1 or WP_048423408.1 or WP_048424116.1 or WP_048424722.1.
- Flavin adenine dinucleotide oxidized + Stearoyl-CoA (n-C18:0CoA) <=> Flavin adenine dinucleotide reduced + Trans-Octadec-2-enoyl-CoA in the cytosol. Acyl-CoA dehydrogenase (octadecanoyl-CoA), encoded by WP_046362710.1 or WP_046362757.1 or WP_046365452.1 or WP_048421737.1 or WP_048421837.1 or WP_048423561.1 or WP_048425234.1.
- Octadecenoyl-CoA (n-C18:1CoA) <=> Trans-Octadec-2-enoyl-CoA in the cytosol. 3-cis-2-trans-enoyl-CoA isomerase (EC 5.3.3.8), encoded by WP_046363804.1 or WP_048421698.1 or WP_048423197.1 or WP_048423198.1 or WP_048423408.1 or WP_048424116.1 or WP_048424722.1.
- (S)-3-Hydroxyoctadecanoyl-CoA <=> H2O + Trans-Octadec-2-enoyl-CoA in the cytosol. 3-hydroxyacyl-CoA dehydratase (3-hydroxyoctadecanoyl-CoA) (EC 4.2.1.134), encoded by WP_046363804.1 or WP_048421698.1 or WP_048423197.1 or WP_048423198.1 or WP_048423408.1 or WP_048424116.1 or WP_048424722.1.
- 3-Oxooctadecanoyl-CoA + H+ + Nicotinamide adenine dinucleotide - reduced <=> (S)-3-Hydroxyoctadecanoyl-CoA + Nicotinamide adenine dinucleotide in the cytosol. 3-hydroxyacyl-CoA dehydrogenase (3-oxooctadecanoyl-CoA), peroxisomal (EC 1.1.1.35), encoded by WP_048421699.1.
- 3-Oxododecanoyl-CoA + Coenzyme A => Acetyl-CoA + Decanoyl-CoA (n-C10:0CoA) in the cytosol. Acetyl-CoA C-acyltransferase (decanoyl-CoA) (r) (EC 2.3.1.9), encoded by WP_046362020.1 or WP_046365771.1 or WP_048421722.1 or WP_048422183.1 or WP_082164380.1.
- 3-Oxododecanoyl-CoA + H+ + Nicotinamide adenine dinucleotide - reduced <=> (S)-3-Hydroxydodecanoyl-CoA + Nicotinamide adenine dinucleotide in the cytosol. 3-hydroxyacyl-CoA dehydrogenase (3-oxododecanoyl-CoA) (EC 1.1.1.35), encoded by WP_048421699.1.
- (S)-3-Hydroxydodecanoyl-CoA + Nicotinamide adenine dinucleotide => 3-Oxododecanoyl-CoA + H+ + Nicotinamide adenine dinucleotide - reduced in the cytosol. 3-hydroxyacyl-CoA dehydrogenase (3-oxododecanoyl-CoA) (EC 1.1.1.35), encoded by WP_046364338.1.